One subsystem of EMBL GEMs Pseudooceanicola flagellatus CGMCC 1 12644, a genome-scale metabolic model of Pseudooceanicola flagellatus CGMCC 1 12644: 21 reactions and 25 genes.
The model file names no subsystems; reactions are grouped by the subsystem or pathway that their identifiers have in BiGG, VMH, KEGG or MetaCyc, so a group may be only a fragment of its pathway.

1. Cytochrome oxidase bd (ubiquinol-8: 2 protons)
   2 H+ [cytosol] + 0.5 O2 [cytosol] + Ubiquinol-8 [cytosol] -> H2O [cytosol] + Ubiquinone-8 [cytosol] + 2 H+ [extracellular space]
   Genes: WP_084353496.1 and WP_084353497.1

2. Cytochrome oxidase bd (ubiquinol-8: 2 protons) (periplasm)
   2 H+ [cytosol] + 0.5 O2 [cytosol] + Ubiquinol-8 [cytosol] -> H2O [cytosol] + Ubiquinone-8 [cytosol] + 2 H+ [periplasm]
   Genes: WP_084353496.1 and WP_084353497.1

3. Glycerol-3-phosphate dehydrogenase (ubiquinone-8)
   Glycerol 3-phosphate + Ubiquinone-8 -> Dihydroxyacetone phosphate + Ubiquinol-8  (cytosol)
   Genes: WP_084353093.1

4. L-Lactate dehydrogenase (ubiquinone), EC 1.1.2.3
   L-Lactate + Ubiquinone-8 -> Pyruvate + Ubiquinol-8  (cytosol)
   Genes: WP_084353281.1 or WP_084353398.1

5. NADPH Quinone Reductase (Ubiquinone-8)
   H+ + NADPH + Ubiquinone-8 -> NADP+ + Ubiquinol-8  (cytosol)
   Genes: WP_084353543.1

6. NAD transhydrogenase, EC 1.6.1.3
   NAD+ + NADPH -> NADH + NADP+  (cytosol)
   Genes: WP_084353424.1 or (WP_084352444.1 and WP_084352446.1)

7. Nitrate reductase (Ubiquinol-8)
   2 H+ [cytosol] + Nitrate [cytosol] + Ubiquinol-8 [cytosol] -> H2O [cytosol] + Nitrite [cytosol] + Ubiquinone-8 [cytosol] + 2 H+ [extracellular space]
   Genes: WP_084353692.1 and WP_084353693.1 and WP_084353694.1 and WP_084353742.1

8. Nitrite Reductase (NADH), EC 1.7.1.4
   5 H+ + 3 NADH + Nitrite -> 2 H2O + 3 NAD+ + Ammonium  (cytosol)
   Genes: WP_084354048.1 and WP_084354049.1

9. Nitrate reductase (Ubiquinol-8) (periplasm)
   2 H+ [cytosol] + Nitrate [cytosol] + Ubiquinol-8 [cytosol] -> H2O [cytosol] + Nitrite [cytosol] + Ubiquinone-8 [cytosol] + 2 H+ [periplasm]
   Genes: WP_084353692.1 and WP_084353693.1 and WP_084353694.1 and WP_084353742.1

10. QRr
   H+ + NADPH + Ubiquinone -> NADP+ + Ubiquinol  (cytosol)
   Genes: WP_084352973.1

11. NAD(P) transhydrogenase, EC 1.6.1.1
   NADH [cytosol] + NADP+ [cytosol] + 2 H+ [extracellular space] -> 2 H+ [cytosol] + NAD+ [cytosol] + NADPH [cytosol]
   Genes: WP_084352444.1 and WP_084352446.1

12. NAD(P) transhydrogenase (periplasm), EC 1.6.1.1
   NADH [cytosol] + NADP+ [cytosol] + 2 H+ [periplasm] -> 2 H+ [cytosol] + NAD+ [cytosol] + NADPH [cytosol]
   Genes: WP_084352444.1 and WP_084352446.1

13. Thioredoxin reductase (NADPH), EC 1.8.1.9
   H+ + NADPH + Oxidized thioredoxin -> NADP+ + Reduced thioredoxin  (cytosol)
   Genes: WP_084349889.1 or WP_084350503.1 or WP_084351734.1 or (WP_084350503.1 and WP_084351734.1) or (WP_084350923.1 and WP_084351734.1)

14. CYO1a
   2 H+ [cytosol] + 2 Ferricytochrome c [cytosol] + Ubiquinol [cytosol] -> 2 H+ [extracellular space] + 2 Ferrocytochrome c C42H53FeN8O6S2 [cytosol] + Ubiquinone [cytosol]

15. CYO1b
   0.5 O2 + 2 Ferrocytochrome c C42H53FeN8O6S2 -> H2O + 2 Ferricytochrome c  (cytosol)
   Genes: WP_084352283.1 and WP_084353351.1 and WP_084353352.1 and WP_084353354.1

16. Cytochrome oxidase bd (menaquinol-8: 2 protons) (periplasm)
   2 H+ [cytosol] + Menaquinol 8 [cytosol] + 0.5 O2 [cytosol] -> H2O [cytosol] + Menaquinone 8 [cytosol] + 2 H+ [periplasm]
   Genes: WP_084353496.1 and WP_084353497.1

17. L-Lactate dehydrogenase (menaquinone), EC 1.1.2.3
   L-Lactate + Menaquinone 8 -> Menaquinol 8 + Pyruvate  (cytosol)
   Genes: WP_084353281.1 or WP_084353398.1

18. Nitrate reductase (Menaquinol-8)
   2 H+ [cytosol] + Menaquinol 8 [cytosol] + Nitrate [cytosol] -> H2O [cytosol] + Menaquinone 8 [cytosol] + Nitrite [cytosol] + 2 H+ [extracellular space]
   Genes: WP_084353692.1 and WP_084353693.1 and WP_084353694.1 and WP_084353742.1

19. NADH dehydrogenase (menaquinone-8 & 0 protons)
   H+ + Menaquinone 8 + NADH -> Menaquinol 8 + NAD+  (cytosol)
   Genes: WP_084354944.1

20. Nitrate reductase (Menaquinol-8) (periplasm)
   2 H+ [cytosol] + Menaquinol 8 [cytosol] + Nitrate [cytosol] -> H2O [cytosol] + Menaquinone 8 [cytosol] + Nitrite [cytosol] + 2 H+ [periplasm]
   Genes: WP_084353692.1 and WP_084353693.1 and WP_084353694.1 and WP_084353742.1

21. NADPH Quinone Reductase (Menaquinone-8)
   H+ + Menaquinone 8 + NADPH -> Menaquinol 8 + NADP+  (cytosol)
   Genes: WP_084354944.1

Subsystem: Oxidative Phosphorylation